Urate degradation in Labeo rohita

Class: Purine metabolism. Proteins placed by automatic annotation (unreviewed entries).

Sub-pathway: (S)-allantoin from urate
Step 1 of 3: factor independent urate hydroxylase (EC 1.7.3.3). Genes: ROHU_014190 (A0A498LR81)
  urate + O2 + H2O = 5-hydroxyisourate + H2O2 [RHEA:21368]
Step 3 of 3: 2-oxo-4-hydroxy-4-carboxy-5-ureidoimidazoline decarboxylase (EC 4.1.1.97). Genes: ROHU_014747 (A0A498NRH3)
  5-hydroxy-2-oxo-4-ureido-2,5-dihydro-1H-imidazole-5-carboxylate + H(+) = (S)-allantoin + CO2 [RHEA:26301]
